Heme O biosynthesis in Streptomyces caeruleatus

Class: Porphyrin-containing compound metabolism. Proteins placed by automatic annotation (unreviewed entries).

Sub-pathway: heme O from protoheme
Step 1 of 1: heme o synthase (EC 2.5.1.141). Genes: ctaB (AQJ67_14970, A0A101U418)
  heme b + (2E,6E)-farnesyl diphosphate + H2O = Fe(II)-heme o + diphosphate [RHEA:28070]
